Dopamine biosynthesis in Grantiella picta

Class: Catecholamine biosynthesis. Proteins placed by automatic annotation (unreviewed entries).

Other members. Genes: Th_0 (GRAPIC_R12336, A0A7K6EBH4)
